MapMan bin: Phytohormone action > signalling peptides > NCRP (non-cysteine-rich-peptide) category > PNP-peptide activity > PNP peptide receptor (PNP-R)
Species: Asparagus officinalis
Database: MapMan bin assignment (PLAZA 5.0)
Identifier: 11.10.1.12.2
Parent bin: Phytohormone action > signalling peptides > NCRP (non-cysteine-rich-peptide) category > PNP-peptide activity

Genes assigned to this bin (1):
- evm.TU.AsparagusV1_07.2233.V1.1
